A KEGG organism pathway
Organism: Proteus appendicitidis (Prokaryotes > Bacteria > Enterobacteria > Proteus)
Genes are placed on KEGG's reference pathway by orthology. The organism may not use every step.
Only part of this genome's gene assignments is listed here.

Reaction sequence 1 (genes listed for only part of it)
Step 1: Sulfate <=> Adenylyl sulfate. ATP + Sulfate <=> Diphosphate + Adenylyl sulfate (R00529, EC 2.7.7.4). Catalysed by sulfate adenylyltransferase subunit 1: cysN (QQS39_14885); sulfate adenylyltransferase subunit 2: cysD (QQS39_14890).
Step 2: Adenylyl sulfate => 3'-Phosphoadenylyl sulfate. ATP + Adenylyl sulfate <=> ADP + 3'-Phosphoadenylyl sulfate (R00509, EC 2.7.1.25). Catalysed by adenylylsulfate kinase: cysC (QQS39_14880).
Step 3: 3'-Phosphoadenylyl sulfate => Sulfite. Reaction R02021.
Step 4: Sulfite <=> Hydrogen sulfide. Hydrogen sulfide + 3 NADP+ + 3 H2O <=> Sulfite + 3 NADPH + 3 H+ (R00858, EC 1.8.1.2). Catalysed by sulfite reductase (NADPH) flavoprotein alpha-component: cysJ (QQS39_14910); sulfite reductase (NADPH) hemoprotein beta-component: cysI (QQS39_14905).

Further reactions
  O-Acetyl-L-serine + Hydrogen sulfide => L-Cysteine. O-Acetyl-L-serine + Hydrogen sulfide <=> L-Cysteine + Acetate (R00897, EC 2.5.1.47). Catalysed by cysteine synthase: cysK (QQS39_12880).
  3'-Phosphoadenylyl sulfate => Adenylyl sulfate. 3'-Phosphoadenylyl sulfate + H2O <=> Adenylyl sulfate + Orthophosphate (R00508, EC 3.1.3.7). Catalysed by 3'(2'), 5'-bisphosphate nucleotidase: cysQ (QQS39_01530).
  O-Succinyl-L-homoserine + Hydrogen sulfide => Succinate + L-Homocysteine. O-Succinyl-L-homoserine + Hydrogen sulfide <=> L-Homocysteine + Succinate (R01288, EC 2.5.1.48). Catalysed by cystathionine gamma-synthase: metB (QQS39_00620).
  Dimethyl sulfoxide => Dimethyl sulfide. Dimethyl sulfide + Menaquinone + H2O <=> Dimethyl sulfoxide + Menaquinol (R09501, EC 1.8.5.3). Catalysed by anaerobic dimethyl sulfoxide reductase subunit B: dmsB (QQS39_09435), dmsB (QQS39_12195); anaerobic dimethyl sulfoxide reductase subunit C: QQS39_09440.
  Thiosulfate => Sulfite. Thiosulfate + Cyanide ion <=> Sulfite + Thiocyanate (R01931, EC 2.8.1.1). Catalysed by thiosulfate/3-mercaptopyruvate sulfurtransferase: sseA (QQS39_05830); thiosulfate sulfurtransferase: glpE (QQS39_17775).
  Thiosulfate <=> Hydrogen sulfide + Sulfite. Thiosulfate + Menaquinol <=> Sulfite + Hydrogen sulfide + Menaquinone (R10149, EC 1.8.5.5). Catalysed by thiosulfate reductase / polysulfide reductase chain A: phsA (QQS39_12760); thiosulfate reductase cytochrome b subunit: QQS39_03495.
  Tetrathionate => Thiosulfate. Tetrathionate + 2 e- <=> 2 Thiosulfate (R10150). Catalysed by tetrathionate reductase subunit A: ttrA (QQS39_12060); tetrathionate reductase subunit B: ttrB (QQS39_12070); tetrathionate reductase subunit C: ttrC (QQS39_12065).
  L-Homoserine => O-Succinyl-L-homoserine. Succinyl-CoA + L-Homoserine <=> CoA + O-Succinyl-L-homoserine (R01777, EC 2.3.1.46). Catalysed by homoserine O-succinyltransferase/O-acetyltransferase: metA (QQS39_16955).

Other genes on the map
  cysA (QQS39_12905): sulfate/thiosulfate transport system ATP-binding protein [K02045; EC 7.3.2.3]
  cysT (QQS39_12915): sulfate/thiosulfate transport system permease protein [K02046]
  cysP (QQS39_12920): sulfate/thiosulfate transport system substrate-binding protein [K02048]

The pathway described above: Sulfur metabolism - Proteus appendicitidis
KEGG pathway papp00920
Class: Metabolism > Energy metabolism

Sulfur is an essential element for life and the metabolism of organic sulfur compounds plays an important role in the global sulfur cycle. Sulfur occurs in various oxidation states ranging from +6 in sulfate to -2 in sulfide (H2S). Sulfate reduction can occur in both an energy consuming assimilatory pathway and an energy producing dissimilatory pathway. The assimilatory pathway, which is found in a wide range of organisms, produces reduced sulfur compounds for the biosynthesis of S-containing amino acids and does not lead to direct excretion of sulfide. In the dissimilatory pathway, which is restricted to obligatory anaerobic bacterial and archaeal lineages, sulfate (or sulfur) is the terminal electron acceptor of the respiratory chain producing large quantities of inorganic sulfide. Both pathways start from the activation of sulfate by reaction with ATP to form adenylyl sulfate (APS). In the assimilatory pathway APS is converted to 3'-phosphoadenylyl sulfate (PAPS) and then reduced to sulfite, and sulfite is further reduced to sulfide by the assimilatory sulfite reductase. In the dissimilatory pathway APS is directly reduced to sulfite, and sulfite is further reduced to sulfide by the dissimilatory sulfite reductase. The capacity for oxidation of sulfur is quite widespread among bacteria and archaea, comprising phototrophs and chemolithoautotrophs. The SOX (sulfur-oxidation) system is a well-known sulfur oxidation pathway and is found in both photosynthetic and non-photosynthetic sulfur-oxidizing bacteria. Green sulfur bacteria and purple sulfur bacteria carry out anoxygenic photosynthesis with reduced sulfur compounds such as sulfide and elemental sulfur, as well as thiosulfate (in some species with the SOX system), as the electron donor for photoautotrophic growth. In some chemolithoautotrophic sulfur oxidizers (such as Thiobacillus denitrificans), it has been suggested that dissimilatory sulfur reduction enzymes operate in the reverse direction, forming a sulfur oxidation pathway from sulfite to APS and then to sulfate.

Modules complete in this genome
  Cysteine biosynthesis, serine => cysteine (M00021)
  Assimilatory sulfate reduction, sulfate => H2S (M00176)
